Pathway: Nicotinate and nicotinamide metabolism - Acanthamoeba castellanii
KEGG pathway acan00760
Organism: Acanthamoeba castellanii (Eukaryotes > Protists > Amoebozoa > Acanthamoeba)
Genes are placed on KEGG's reference pathway by orthology. The organism may not use every step.
Class: Metabolism > Metabolism of cofactors and vitamins

[Reactions]
  Quinolinate => Nicotinate D-ribonucleotide. Nicotinate D-ribonucleotide + Diphosphate + CO2 <=> Quinolinate + 5-Phospho-alpha-D-ribose 1-diphosphate (R03348, EC 2.4.2.19). Catalysed by nicotinate-nucleotide pyrophosphorylase (carboxylating): ACA1_325420.
  Nicotinate D-ribonucleotide <=> Deamino-NAD+. ATP + Nicotinate D-ribonucleotide <=> Diphosphate + Deamino-NAD+ (R03005, EC 2.7.7.1, 2.7.7.18). Catalysed by nicotinamide mononucleotide adenylyltransferase: ACA1_173790, ACA1_257300, ACA1_257310, ACA1_385750.
  Nicotinate D-ribonucleotide <=> Nicotinate. Nicotinate D-ribonucleotide + Diphosphate + ADP + Orthophosphate <=> Nicotinate + 5-Phospho-alpha-D-ribose 1-diphosphate + ATP + H2O + H+ (R01724, EC 6.3.4.21). Catalysed by nicotinate phosphoribosyltransferase: ACA1_171280, ACA1_174190.
  Nicotinate D-ribonucleotide => Nicotinate D-ribonucleoside. Nicotinate D-ribonucleotide + H2O <=> Nicotinate D-ribonucleoside + Orthophosphate (R03346, EC 3.1.3.5). Catalysed by 5'-nucleotidase: ACA1_033640, ACA1_226180.
  Deamino-NAD+ => Nicotinate D-ribonucleotide. Deamino-NAD+ + H2O <=> AMP + Nicotinate D-ribonucleotide (R03004, EC 3.6.1.22). Catalysed by NAD+ diphosphatase: ACA1_013640, ACA1_143650, ACA1_356920.
  NAD+ => Nicotinamide D-ribonucleotide. NAD+ + H2O <=> AMP + Nicotinamide D-ribonucleotide (R00103, EC 3.6.1.22). Catalysed by NAD+ diphosphatase: ACA1_013640, ACA1_143650, ACA1_356920.
  Nicotinamide D-ribonucleotide <=> NAD+. ATP + Nicotinamide D-ribonucleotide <=> Diphosphate + NAD+ (R00137, EC 2.7.7.1, 2.7.7.18). Catalysed by nicotinamide mononucleotide adenylyltransferase: ACA1_173790, ACA1_257300, ACA1_257310, ACA1_385750.
  NAD+ => NADP+. ATP + NAD+ <=> ADP + NADP+ (R00104, EC 2.7.1.23). Catalysed by NAD+ kinase: ACA1_116500.
  NAD+ => Nicotinamide. NAD+ + Histone N6-acetyl-L-lysine + H2O <=> Nicotinamide + Histone-L-lysine + O-Acetyl-ADP-ribose + H+ (R10633, EC 2.3.1.286). Catalysed by NAD-dependent protein deacetylase sirtuin 1: ACA1_174690; NAD-dependent protein deacetylase sirtuin 2: ACA1_064910, ACA1_329490; NAD-dependent protein deacetylase/lipoamidase sirtuin 4: ACA1_234290; NAD-dependent protein deacetylase sirtuin 6: ACA1_117110, ACA1_153540, ACA1_288350, ACA1_290800; NAD-dependent protein deacetylase sirtuin 7: ACA1_076810.
  NAD+ => Nicotinamide. NAD+ + Protein N6-acetyl-L-lysine + H2O <=> Nicotinamide + Protein lysine + O-Acetyl-ADP-ribose + H+ (R10634, EC 2.3.1.286). Catalysed by NAD-dependent protein deacetylase sirtuin 1: ACA1_174690; NAD-dependent protein deacetylase sirtuin 2: ACA1_064910, ACA1_329490; NAD-dependent protein deacetylase/lipoamidase sirtuin 4: ACA1_234290; NAD-dependent protein deacetylase sirtuin 6: ACA1_117110, ACA1_153540, ACA1_288350, ACA1_290800; NAD-dependent protein deacetylase sirtuin 7: ACA1_076810.
  NAD+ <=> NADP+. NADPH + NAD+ + H+ <=> NADP+ + NADH + H+ (R13176, EC 7.1.1.1). Catalysed by proton-translocating NAD(P)+ transhydrogenase: ACA1_088820.
  Nicotinamide D-ribonucleotide => Nicotinamide-beta-riboside. Nicotinamide D-ribonucleotide + H2O <=> Nicotinamide-beta-riboside + Orthophosphate (R02323, EC 3.1.3.5). Catalysed by 5'-nucleotidase: ACA1_033640, ACA1_226180.
